A KEGG organism pathway
Organism: Schizosaccharomyces pombe (fission yeast) (Eukaryotes > Fungi > Ascomycetes > Schizosaccharomycetes)
Derived from the reference map by orthology, which does not show that the pathway is active here.

Reaction sequence 1
(1) D-Mannose => D-Mannose 6-phosphate. ATP + D-Mannose <=> ADP + D-Mannose 6-phosphate (R01326, EC 2.7.1.1). Catalysed by hexokinase: hxk1 (2542634), hxk2 (2543607).
(2) D-Mannose 6-phosphate <=> D-Mannose 1-phosphate (R01818, EC 5.4.2.8). Catalysed by phosphomannomutase: pmm1 (2541674).
(3) D-Mannose 1-phosphate => GDP-mannose. GTP + D-Mannose 1-phosphate <=> Diphosphate + GDP-mannose (R00885, EC 2.7.7.13). Catalysed by mannose-1-phosphate guanylyltransferase: mpg2 (2539751), mpg1 (2538743).

Further reactions
  D-Fructose 6-phosphate <=> D-Mannose 6-phosphate. D-Mannose 6-phosphate <=> D-Fructose 6-phosphate (R00772, EC 5.3.1.8). Catalysed by mannose-6-phosphate isomerase: mpi1 (2540428).
  D-Fructose => D-Fructose 6-phosphate. ATP + D-Fructose <=> ADP + D-Fructose 6-phosphate (R00760, EC 2.7.1.1). Catalysed by hexokinase: hxk1, hxk2.
  D-Fructose 6-phosphate => D-Fructose 1,6-bisphosphate. ATP + D-Fructose 6-phosphate <=> ADP + D-Fructose 1,6-bisphosphate (R00756, EC 2.7.1.11). Catalysed by 6-phosphofructokinase 1: pfk1 (2539972).
  D-Fructose 1,6-bisphosphate => D-Fructose 6-phosphate. D-Fructose 1,6-bisphosphate + H2O <=> D-Fructose 6-phosphate + Orthophosphate (R00762, EC 3.1.3.11). Catalysed by fructose-1,6-bisphosphatase I: fbp1 (2540031).
  D-Fructose 1,6-bisphosphate <=> D-Glyceraldehyde 3-phosphate. D-Fructose 1,6-bisphosphate <=> Glycerone phosphate + D-Glyceraldehyde 3-phosphate (R01068, EC 4.1.2.13). Catalysed by fructose-bisphosphate aldolase, class II: fba1 (2540767).
  D-Glyceraldehyde 3-phosphate <=> Glycerone phosphate (R01015, EC 5.3.1.1). Catalysed by triosephosphate isomerase (TIM): tpi1 (2538729).
  D-Fructose 6-phosphate => beta-D-Fructose 2,6-bisphosphate. ATP + D-Fructose 6-phosphate <=> ADP + beta-D-Fructose 2,6-bisphosphate (R13202, EC 2.7.1.105). Catalysed by 6-phosphofructo-2-kinase: SPOM_SPAC222.13C (2541948), SPOM_SPAPB17E12.14C (3361378).
  beta-D-Fructose 2,6-bisphosphate => D-Fructose 6-phosphate. beta-D-Fructose 2,6-bisphosphate + H2O <=> D-Fructose 6-phosphate + Orthophosphate (R00763, EC 3.1.3.46). Catalysed by 6-phosphofructo-2-kinase / fructose-2,6-biphosphatase 4: SPOM_SPAC144.17C (2542894).
  D-Fructose 1-phosphate <=> Glycerone phosphate + D-Glyceraldehyde (R02568, EC 4.1.2.13). Catalysed by fructose-bisphosphate aldolase, class II: fba1.
  D-Glyceraldehyde => D-Glyceraldehyde 3-phosphate. ATP + D-Glyceraldehyde <=> ADP + D-Glyceraldehyde 3-phosphate (R01059, EC 2.7.1.28). Catalysed by triose/dihydroxyacetone kinase / FAD-AMP lyase (cyclizing): dak1 (2541809), dak2 (2541810).
  L-Sorbose => D-Sorbitol. D-Sorbitol + NADP+ <=> L-Sorbose + NADPH + H+ (R07346, EC 1.1.1.289). Catalysed by sorbose reductase: SPOM_SPAC8E11.10 (2543428), SPOM_SPAC22A12.17C (2541844), SPOM_SPCC1739.08C (2539211).

Compounds on the reference map, across all species
D-Fructose 6-phosphate; D-Fructose; GDP-mannose; Glycerone phosphate; D-Glyceraldehyde 3-phosphate; D-Mannose; (S)-Lactate; L-Sorbose; alpha-D-Glucose; D-Mannose 6-phosphate; GDP-L-fucose; D-Fructose 1,6-bisphosphate; Mannitol; (S)-Lactaldehyde; Mannan; L-Rhamnose; D-Glyceraldehyde; D-Mannose 1-phosphate; D-Mannitol 1-phosphate; beta-D-Fructose 2,6-bisphosphate; D-Sorbitol; L-Rhamnulose; GDP-D-mannuronate; L-Fucose; D-Fructose 1-phosphate; Sorbitol 6-phosphate; L-Fuculose 1-phosphate; L-Rhamnulose 1-phosphate; GDP-4-dehydro-6-deoxy-D-mannose; Fructan; D-Allose; L-Fuconate; L-Fuculose; (Alginate)n; L-Rhamnonate; L-Rhamnofuranose; 1,4-beta-D-Mannan; Sorbose 1-phosphate; D-Allose 6-phosphate; GDP-6-deoxy-D-talose; L-Fucose 1-phosphate; L-Rhamnono-1,4-lactone; GDP-6-deoxy-D-mannose; beta-D-Fructose 2-phosphate; 2-Dehydro-3-deoxy-L-fuconate; 2-Dehydro-3-deoxy-L-rhamnonate; (beta-D-Mannuronate)n; Oligouronide with 4-deoxy-alpha-L-erythro-hex-4-enopyranuronosyl group; ADP-mannose; 2-(alpha-D-Mannosyl)-3-phosphoglycerate; 2-O-(alpha-D-Mannosyl)-D-glycerate; L-Fucono-1,5-lactone; D-Allulose 6-phosphate; 2,4-Diketo-3-deoxy-L-fuconate; beta-L-Fucopyranose

This pathway is Fructose and mannose metabolism - Schizosaccharomyces pombe (fission yeast).
KEGG pathway spo00051
Class: Metabolism > Carbohydrate metabolism

Modules complete in this genome
  GDP-Man biosynthesis, Man => GDP-Man (M01015)
  GDP-Man biosynthesis, Fru-6P => GDP-Man (M01000)

Related pathways
  Glycolysis / Gluconeogenesis; Galactose metabolism; Ascorbate and aldarate metabolism; N-Glycan biosynthesis; Amino sugar and nucleotide sugar metabolism; Pyruvate metabolism
